Erythritol degradation in Histidinibacterium lentulum

Class: Carbohydrate metabolism. Proteins placed by automatic annotation (unreviewed entries).

Member: L-erythrulose-1-phosphate isomerase (EC 5.3.1.33). Genes: tpiA (EAT49_02435, A0A3N2RA88)
  L-erythrulose 1-phosphate = D-erythrulose 4-phosphate [RHEA:49588]
